Organism: Homo sapiens
Evidence: text mining, prediction, high-throughput screens or automatic expansion of pathway diagrams; not curated as such by hand

Text-mined or predicted regulation:
1. EGF (Pro-epidermal growth factor) acts on [this gene product] [BEL-Large-Corpus; PMID 17081983]
2. YBX3 (Y-box-binding protein 3) induces transcription of [this gene product] [ExTRI; PMID 21257767]
3. Transcription factors without a cited paper, each regulates transcription of [this gene product]: CEBPA, CTCF, E2F4, EGR1, ETS1, FOS, FOXA1, HNF4A [PAZAR, DoRothEA confidence D]; CEBPZ, IRF3, SMAD5 [ReMap, DoRothEA confidence D]; GATA1, PBX3, SP1 [ENCODE-proximal]
4. Phosphorylation at Ser12 by EGF [BEL-Large-Corpus; PMID 17081983]

Target: GTPBP1
Identifier: O00178
Protein name: GTP-binding protein 1